Peptidoglycan recycling in Aerophototrophica crusticola

Class: Cell wall biogenesis. Proteins placed by automatic annotation (unreviewed entries).

Member: anhydro-N-acetylmuramic acid kinase (EC 2.7.1.170). Genes: anmK (HHL28_10115, A0A858R7K2)
  1,6-anhydro-N-acetyl-beta-muramate + ATP + H2O = N-acetyl-D-muramate 6-phosphate + ADP + H(+) [RHEA:24952]
